Acetyl-CoA biosynthesis in Streptomyces formicae

Class: Metabolic intermediate biosynthesis. Proteins placed by automatic annotation (unreviewed entries).

Sub-pathway: acetyl-CoA from acetate
Step 1 of 2: acetate kinase (EC 2.7.2.1). Genes: ackA (KY5_5550c, A0A291QG80)
  acetate + ATP = acetyl phosphate + ADP [RHEA:11352]
Step 2 of 2: phosphate acetyltransferase (EC 2.3.1.8). Genes: KY5_5551c (A0A291QFT0)
  acetyl-CoA + phosphate = acetyl phosphate + CoA [RHEA:19521]
